MapMan bin: Photosynthesis > photophosphorylation > photosystem II > photosynthetic acclimation > non-photochemical quenching (NPQ) > qE/qZ-type quenching > regulatory protein (DLDG1)
Species: Quercus lobata
Database: MapMan bin assignment (PLAZA 5.0)
Identifier: 1.1.1.5.3.1.5
Parent bin: Photosynthesis > photophosphorylation > photosystem II > photosynthetic acclimation > non-photochemical quenching (NPQ) > qE/qZ-type quenching

Genes assigned to this bin (2):
- QL11p007002
- QL11p006989
